Organism: Zea mays B97
Source: MaizeGDB_E2P2_B97 E2P2 pathway table (computationally predicted pathway/genome database)
The source copy stores no step order; order and directions below are inferred from shared metabolites.

Reaction steps:
1. a 1-acyl,2-oleoyl-sn-glycerol + CDP-choline => a 1-acyl-2-oleoyl-sn-glycero-3-phosphocholine + CMP + H+ (EC 2.7.8.2)
   enzyme: diacylglycerol cholinephosphotransferase, encoded by Zm00018ab122620, Zm00018ab239230, Zm00018ab268140, Zm00018ab290090, Zm00018ab292320, Zm00018ab404530
2. ricinoleoyl-CoA + a 1-acyl-2-lyso-sn-glycero-3-phosphocholine <=> a 1-acyl-2-ricinoleoyl-sn-glycero-3-phosphocholine + coenzyme A (EC 2.3.1.23)
   enzyme: 1-acylglycerophosphocholine O-acyltransferase, encoded by Zm00018ab260450, Zm00018ab381330, Zm00018ab454450

Genes (9): Zm00018ab122620, Zm00018ab239230, Zm00018ab268140, Zm00018ab290090, Zm00018ab292320, Zm00018ab404530, Zm00018ab260450, Zm00018ab381330, Zm00018ab454450

This is the pathway ricinoleate biosynthesis

Identifier: PWY-7618
Pathway class: Hydroxylated Fatty Acid Biosynthesis; Unsaturated Fatty Acid Biosynthesis
Linked pathways: oleoyl-CoA -> oleate biosynthesis I (plants)
Evidence in the reference record: experimental
References: PMID 7624314

Summary (from the reference record of this pathway):
General Background Plants contain significant amounts of hydroxy fatty acids in their sphingolipids. Ricinoleate occurs throughout the plant kingdom and is common in some species in particular. Castor oil extracted from Ricinus communis contains almost 90% ricinoleate. Ricinoleate is produced in large scale and used to produce sebacate, which is used in the production of some types of nylon and for production of high temperature greases for jet engines. About This Pathway The seeds of Arabidopsis [PMID 11171267] and Ricinus [PMID 16661734] accumulate the hydroxylated fatty acid ricinoleate. The key enzyme in ricinoleate biosynthesis is EC 1.14.18.4, phosphatidylcholine 12-monooxygenase [PMID 9680976]. The enzyme was originally characterized from Ricinus communis (castor bean). It is only expressed in developing seeds [PMID 17672910, 22319559] and s very similar to membrane-bound desaturases [PMID 7624314]. The in vivo substrate for the enzyme is 1-acyl-2-oleoyl-sn-glycero-3-phosphocholine [PMID 8784737]. Although enzymes that liberate free fatty acids from their lipid and CoA derivatives exist in the cell, free fatty acids are considered toxic and therefore are very rare inside the cell (Ed Cahoon 2013, personal communication).
